Organism: Rattus norvegicus (translated from human by orthology)
Evidence: text mining, prediction, high-throughput screens or automatic expansion of pathway diagrams; not curated as such by hand

Text-mined or predicted regulation:
- Rps6ka3 acts on [this gene product] [NetworKIN; PMID 17570479]
- Transcription factors without a cited paper, each regulates transcription of [this gene product]: A0A8I5ZMQ8, A6IHU9, E2f4, Egr1, Esr1, Ets1, Fos, Foxa1, Foxp1, Gata2, Gata3, Hnf4a, Prdm14, Runx1, Tal1, Tfap2c [PAZAR, DoRothEA confidence D]; A6HL66, Mef2c, Nfkb1, Pax5 [ReMap, DoRothEA confidence D]; Nfkb2 [HOCOMOCO, ReMap, DoRothEA confidence C]

Target: Camk1d
Identifier: A0A8I6AUH0